Chromatin organisation > nucleosome remodeling > SWI/SNF chromatin remodeling complexes > plant-specific components > component DSSP-related
Digitaria exilis, MapMan bin assignment (PLAZA 5.0)

Identifier: 12.4.1.3.3
Parent bin: Chromatin organisation > nucleosome remodeling > SWI/SNF chromatin remodeling complexes > plant-specific components

Genes assigned to this bin (4):
- Dexi9A01G0008310
- Dexi9A01G0043150
- Dexi9B01G0007870
- Dexi9B01G0042370
